Organism: Brenneria corticis. Proteins placed by automatic annotation (unreviewed entries).

Member: 2-dehydro-3-deoxy-phosphogluconate aldolase (EC 4.1.2.14). Genes: DDT56_06675 (A0A2U1U6C8)
  2-dehydro-3-deoxy-6-phospho-D-gluconate = D-glyceraldehyde 3-phosphate + pyruvate [RHEA:17089]

Pathway: glyoxylate and dicarboxylate metabolism (carbohydrate metabolism) in Brenneria corticis.
